# Taurine and hypotaurine metabolism - Neoundibacterium parvum
KEGG pathway upv00430
Organism: Neoundibacterium parvum (Prokaryotes > Bacteria > Betaproteobacteria > Neoundibacterium)
Derived from the reference map by orthology, which does not show that the pathway is active here.
Class: Metabolism > Metabolism of other amino acids

Phosphate acetyltransferase-acetate kinase pathway, acetyl-CoA => acetate (module M00579, complete in this genome):
(1) Acetyl-CoA <=> Acetyl phosphate. Acetyl-CoA + Orthophosphate <=> CoA + Acetyl phosphate (R00230, EC 2.3.1.8). Catalysed by phosphate acetyltransferase: EJN92_03305, EJN92_03910.
(2) Acetyl phosphate <=> Acetate. ATP + Acetate <=> ADP + Acetyl phosphate (R00315, EC 2.7.2.1). Catalysed by acetate kinase: EJN92_03310.

Further reactions:
* L-Glutamate => 2-Oxoglutarate. L-Glutamate + NAD+ + H2O <=> 2-Oxoglutarate + Ammonia + NADH + H+ (R00243, EC 1.4.1.2). Catalysed by glutamate dehydrogenase: EJN92_13050.
* Taurine => 5-L-Glutamyl-taurine. (5-L-Glutamyl)-peptide + Taurine <=> Peptide + 5-L-Glutamyl-taurine (R01687, EC 2.3.2.2). Catalysed by gamma-glutamyltranspeptidase / glutathione hydrolase: ggt (EJN92_04935).
* L-Alanine <=> Pyruvate. L-Alanine + NAD+ + H2O <=> Pyruvate + Ammonia + NADH + H+ (R00396, EC 1.4.1.1). Catalysed by alanine dehydrogenase: ald (EJN92_10920).

Modules complete in this genome:
* Phosphate acetyltransferase-acetate kinase pathway, acetyl-CoA => acetate (M00579)
